Organism: Dysgonomonas mossii DSM 22836. Proteins placed by automatic annotation (unreviewed entries).

Sub-pathway: glycine from L-threonine
Step 2 of 2: glycine C-acetyltransferase (EC 2.3.1.29). Genes: kbl (HMPREF9456_01239, F8WZ38)
  glycine + acetyl-CoA = (2S)-2-amino-3-oxobutanoate + CoA [RHEA:20736]

Pathway: L-threonine degradation via oxydo-reductase pathway (amino-acid degradation) in Dysgonomonas mossii DSM 22836.
